Lanosterol biosynthesis in Armillaria solidipes

Class: Terpene metabolism. Proteins placed by automatic annotation (unreviewed entries).

Sub-pathway: lanosterol from farnesyl diphosphate
Step 1 of 3: squalene synthase (EC 2.5.1.21). Genes: ARMSODRAFT_1080165 (A0A2H3CIR8)
  2 (2E,6E)-farnesyl diphosphate + NADH + H(+) = squalene + 2 diphosphate + NAD(+) [RHEA:32299]
  2 (2E,6E)-farnesyl diphosphate + NADPH + H(+) = squalene + 2 diphosphate + NADP(+) [RHEA:32295]
Step 2 of 3: squalene monooxygenase (EC 1.14.14.17). Genes: ARMSODRAFT_950686 (A0A2H3CD17)
  squalene + reduced [NADPH--hemoprotein reductase] + O2 = (S)-2,3-epoxysqualene + oxidized [NADPH--hemoprotein reductase] + H2O + H(+) [RHEA:25282]
